A KEGG organism pathway
Organism: Shewanella halotolerans (Prokaryotes > Bacteria > other Gammaproteobacteria > Shewanella)
Derived from the reference map by orthology, which does not show that the pathway is active here.
Only part of this genome's gene assignments is listed here.

Reaction sequence 1
Step 1: Pyruvate + Thiamin diphosphate => 2-(alpha-Hydroxyethyl)thiamine diphosphate. Pyruvate + Thiamin diphosphate <=> 2-(alpha-Hydroxyethyl)thiamine diphosphate + CO2 (R00014, EC 1.2.4.1). Catalysed by pyruvate dehydrogenase E1 component: aceE (K0H81_17855).
Step 2: 2-(alpha-Hydroxyethyl)thiamine diphosphate + Enzyme N6-(lipoyl)lysine <=> [Dihydrolipoyllysine-residue acetyltransferase] S-acetyldihydrolipoyllysine + Thiamin diphosphate (R03270, EC 1.2.4.1). Catalysed by pyruvate dehydrogenase E1 component: aceE.
Step 3: [Dihydrolipoyllysine-residue acetyltransferase] S-acetyldihydrolipoyllysine <=> Acetyl-CoA + Enzyme N6-(dihydrolipoyl)lysine. Acetyl-CoA + Enzyme N6-(dihydrolipoyl)lysine <=> CoA + [Dihydrolipoyllysine-residue acetyltransferase] S-acetyldihydrolipoyllysine (R02569, EC 2.3.1.12). Catalysed by pyruvate dehydrogenase E2 component (dihydrolipoyllysine-residue acetyltransferase): aceF (K0H81_17850).
  Alternative to steps 1-3: Pyruvate => Acetyl-CoA. Pyruvate + CoA + NAD+ <=> Acetyl-CoA + CO2 + NADH + H+ (R00209, EC 1.2.1.104). Catalysed by pyruvate dehydrogenase E1 component: aceE; dihydrolipoyl dehydrogenase: lpdA (K0H81_17845); pyruvate dehydrogenase E2 component (dihydrolipoyllysine-residue acetyltransferase): aceF.
Step 4: Enzyme N6-(dihydrolipoyl)lysine <=> Enzyme N6-(lipoyl)lysine. Enzyme N6-(dihydrolipoyl)lysine + NAD+ <=> Enzyme N6-(lipoyl)lysine + NADH + H+ (R07618, EC 1.8.1.4). Catalysed by dihydrolipoyl dehydrogenase: lpdA.

Reaction sequence 2
Step 1: Acetyl-CoA <=> Acetyl phosphate. Acetyl-CoA + Orthophosphate <=> CoA + Acetyl phosphate (R00230, EC 2.3.1.8). Catalysed by phosphate acetyltransferase: pta (K0H81_07670).
Step 2: Acetyl phosphate <=> Acetate. ATP + Acetate <=> ADP + Acetyl phosphate (R00315, EC 2.7.2.1). Catalysed by acetate kinase: ackA (K0H81_07675).

Reaction sequence 3
Step 1: Phosphoenolpyruvate + CO2 => Oxaloacetate. Orthophosphate + Oxaloacetate <=> H2O + Phosphoenolpyruvate + CO2 (R00345, EC 4.1.1.31). Catalysed by phosphoenolpyruvate carboxylase: ppc (K0H81_01055).
Step 2: Oxaloacetate <=> (S)-Malate. (S)-Malate + NAD+ <=> Oxaloacetate + NADH + H+ (R00342, EC 1.1.1.37). Catalysed by malate dehydrogenase: mdh (K0H81_15740).

Further reactions
  (S)-Malate <=> Pyruvate + CO2. (S)-Malate + NADP+ <=> Pyruvate + CO2 + NADPH + H+ (R00216, EC 1.1.1.40). Catalysed by malate dehydrogenase (oxaloacetate-decarboxylating)(NADP+): K0H81_02000.
  Pyruvate <=> Phosphoenolpyruvate. ATP + Pyruvate + H2O <=> AMP + Phosphoenolpyruvate + Orthophosphate (R00199, EC 2.7.9.2). Catalysed by pyruvate, water dikinase: ppsA (K0H81_12105).
  Phosphoenolpyruvate => Pyruvate. ATP + Pyruvate <=> ADP + Phosphoenolpyruvate (R00200, EC 2.7.1.40). Catalysed by pyruvate kinase: pyk (K0H81_09455).
  Acetyl phosphate => Acetate. Acetyl phosphate + H2O <=> Acetate + Orthophosphate (R00317, EC 3.6.1.7). Catalysed by acylphosphatase: K0H81_11705.
  Acetyl-CoA + Formate <=> Pyruvate. Acetyl-CoA + Formate <=> CoA + Pyruvate (R00212, EC 2.3.1.54). Catalysed by formate C-acetyltransferase: pflB (K0H81_07690).
  Acetate <=> Acetyl adenylate. ATP + Acetate <=> Diphosphate + Acetyl adenylate (R00316, EC 6.2.1.1). Catalysed by acetyl-CoA synthetase: acs (K0H81_12170).
  Acetyl adenylate <=> Acetyl-CoA. Acetyl adenylate + CoA <=> AMP + Acetyl-CoA (R00236, EC 6.2.1.1). Catalysed by acetyl-CoA synthetase: acs.
  Acetyl-CoA => Acetoacetyl-CoA. 2 Acetyl-CoA <=> CoA + Acetoacetyl-CoA (R00238, EC 2.3.1.9). Catalysed by acetyl-CoA C-acetyltransferase: K0H81_05345, K0H81_11510.
  Acetyl-CoA => (S)-Malate. (S)-Malate + CoA <=> Acetyl-CoA + H2O + Glyoxylate (R00472, EC 2.3.3.9). Catalysed by malate synthase: K0H81_06825, aceB (K0H81_13675).
  (S)-Malate <=> Pyruvate. (S)-Malate + NAD+ <=> Pyruvate + CO2 + NADH + H+ (R00214, EC 1.1.1.38). Catalysed by malate dehydrogenase (oxaloacetate-decarboxylating): K0H81_04760.
  Acetyl-CoA => Malonyl-CoA. ATP + Acetyl-CoA + HCO3- <=> ADP + Orthophosphate + Malonyl-CoA (R00742, EC 6.4.1.2). Catalysed by acetyl-CoA carboxylase, biotin carboxylase subunit: accC (K0H81_17510); acetyl-CoA carboxylase biotin carboxyl carrier protein: accB (K0H81_17505).
  Acetyl-CoA => alpha-Isopropylmalate. alpha-Isopropylmalate + CoA <=> Acetyl-CoA + 3-Methyl-2-oxobutanoic acid + H2O (R01213, EC 2.3.3.13). Catalysed by 2-isopropylmalate synthase: leuA (K0H81_18105).
  (R)-Lactate <=> Pyruvate. (R)-Lactate + NAD+ <=> Pyruvate + NADH + H+ (R00704, EC 1.1.1.28). Catalysed by D-lactate dehydrogenase: K0H81_16135.
  Oxaloacetate <=> Phosphoenolpyruvate. ATP + Oxaloacetate <=> ADP + Phosphoenolpyruvate + CO2 (R00341, EC 4.1.1.49). Catalysed by phosphoenolpyruvate carboxykinase (ATP): K0H81_19055.
  Phosphoenolpyruvate => Pyruvate. Nucleoside triphosphate + Pyruvate <=> NDP + Phosphoenolpyruvate (R02320, EC 2.7.1.40). Catalysed by pyruvate kinase: pyk.
  Oxaloacetate => Pyruvate. Oxaloacetate + 2 Sodium cation <=> Pyruvate + CO2 + 2 Sodium cation (R12212, EC 7.2.4.2). Catalysed by oxaloacetate decarboxylase (Na+ extruding) subunit alpha: oadA (K0H81_13925); carboxybiotin decarboxylase: K0H81_13920.
  (S)-Malate <=> Fumarate. (S)-Malate <=> Fumarate + H2O (R01082, EC 4.2.1.2). Catalysed by fumarate hydratase, class I: K0H81_10215; fumarate hydratase, class II: K0H81_00330.
  Fumarate => Succinate. Quinone + Succinate <=> Hydroquinone + Fumarate (R02164, EC 1.3.5.1). Catalysed by succinate dehydrogenase flavoprotein subunit: K0H81_01745; succinate dehydrogenase iron-sulfur subunit: K0H81_01750; succinate dehydrogenase subunit C: K0H81_01735.
  Fumarate => Succinate. Succinate + 2 Ferricytochrome c <=> Fumarate + 2 Ferrocytochrome c (R13137, EC 1.3.2.4). Catalysed by fumarate reductase (cytochrome): K0H81_16235.
  Acetaldehyde <=> Acetyl-CoA. Acetaldehyde + CoA + NAD+ <=> Acetyl-CoA + NADH + H+ (R00228, EC 1.2.1.10). Catalysed by acetaldehyde dehydrogenase / alcohol dehydrogenase: adhE (K0H81_10185).
  Ethanol <=> Acetaldehyde. Ethanol + NAD+ <=> Acetaldehyde + NADH + H+ (R00754, EC 1.1.1.1). Catalysed by S-(hydroxymethyl)glutathione dehydrogenase / alcohol dehydrogenase: K0H81_12135; acetaldehyde dehydrogenase / alcohol dehydrogenase: adhE; alcohol dehydrogenase: yiaY (K0H81_14225).
  (R)-S-Lactoylglutathione => (R)-Lactate. (R)-S-Lactoylglutathione + H2O <=> Glutathione + (R)-Lactate (R01736, EC 3.1.2.6). Catalysed by hydroxyacylglutathione hydrolase: K0H81_08320, gloB (K0H81_09075).
  (R)-S-Lactoylglutathione <=> Methylglyoxal. (R)-S-Lactoylglutathione <=> Glutathione + Methylglyoxal (R02530, EC 4.4.1.5). Catalysed by lactoylglutathione lyase: gloA (K0H81_09300).

The pathway described above: Pyruvate metabolism - Shewanella halotolerans
KEGG pathway shao00620
Class: Metabolism > Carbohydrate metabolism

Modules complete in this genome
  Phosphate acetyltransferase-acetate kinase pathway, acetyl-CoA => acetate (M00579)
  CAM (Crassulacean acid metabolism), dark (M00168)
  Pyruvate oxidation, pyruvate => acetyl-CoA (M00307)
